CDP-diacylglycerol biosynthesis in Actinia tenebrosa

Class: Phospholipid metabolism. Proteins placed by automatic annotation (unreviewed entries).

Sub-pathway: CDP-diacylglycerol from sn-glycerol 3-phosphate
Step 3 of 3: phosphatidate cytidylyltransferase (EC 2.7.7.41). Genes: LOC116290845 (A0A6P8HMD5), LOC116302992 (A0A6P8IPK6)
  a 1,2-diacyl-sn-glycero-3-phosphate + CTP + H(+) = a CDP-1,2-diacyl-sn-glycerol + diphosphate [RHEA:16229]
